Organism: Methanothermococcus okinawensis IH1. Proteins placed by automatic annotation (unreviewed entries).

Sub-pathway: cob(II)yrinate a,c-diamide from sirohydrochlorin (anaerobic route)
Step 6 of 10: cobalt-precorrin-5B (C(1))-methyltransferase (EC 2.1.1.195). Genes: cbiD (Metok_0011, F8AMG9)
  Co-precorrin-5B + S-adenosyl-L-methionine = Co-precorrin-6A + S-adenosyl-L-homocysteine [RHEA:26285]
Step 8 of 10: cobalt-precorrin-6B (C(15))-methyltransferase [decarboxylating] (EC 2.1.1.196). Genes: cbiT (Metok_0211, F8ANE4)
  Co-precorrin-6B + S-adenosyl-L-methionine = Co-precorrin-7 + S-adenosyl-L-homocysteine + CO2 [RHEA:36067]
Step 10 of 10: cobyrinate a,c-diamide synthase (glutamine-hydrolyzing) (EC 6.3.5.11); Ni-sirohydrochlorin a,c-diamide synthase (EC 6.3.5.12). Genes: cbiA (Metok_0060, F8AML7)
  cob(II)yrinate + 2 L-glutamine + 2 ATP + 2 H2O = cob(II)yrinate a,c diamide + 2 L-glutamate + 2 ADP + 2 phosphate + 2 H(+) [RHEA:26289]
  Ni-sirohydrochlorin + 2 L-glutamine + 2 ATP + 2 H2O = Ni-sirohydrochlorin a,c-diamide + 2 L-glutamate + 2 ADP + 2 phosphate + 2 H(+) [RHEA:52896]

Sub-pathway: adenosylcobalamin from cob(II)yrinate a,c-diamide
Step 7 of 7: adenosylcobinamide-GDP ribazoletransferase (EC 2.7.8.26). Genes: cobS (Metok_0753, F8AM45)
  alpha-ribazole 5'-phosphate + adenosylcob(III)inamide-GDP = adenosylcob(III)alamin 5'-phosphate + GMP + H(+) [RHEA:23560]
  alpha-ribazole + adenosylcob(III)inamide-GDP = adenosylcob(III)alamin + GMP + H(+) [RHEA:16049]

Not placed at a step:
Other members. Genes: Metok_1486 (F8AK78), cobQ (Metok_1544, F8AKI1), Metok_0384 (F8AKN9), cobD (Metok_0530, F8ALC2), Metok_0673 (F8ALX6), Metok_0153 (F8AN89), Metok_1067 (F8ANI3), Metok_0257 (F8ANQ1)

Pathway: adenosylcobalamin biosynthesis (cofactor biosynthesis) in Methanothermococcus okinawensis IH1.
